One subsystem of EMBL GEMs Actinomyces nasicola KPR 1, a genome-scale metabolic model of Actinomyces nasicola KPR 1: 4 reactions and 3 genes.
The model file names no subsystems; reactions are grouped by the subsystem or pathway that their identifiers have in BiGG, VMH, KEGG or MetaCyc, so a group may be only a fragment of its pathway.

- CoA + H2O => 2 H+ + Pantetheine 4'-phosphate + Adenosine 3',5'-bisphosphate in the cytosol. Acyl Carrier Protein Synthase (EC 3.6.1.-), encoded by WP_092561644.1.
- 2-C-methyl-D-erythritol 2,4-cyclodiphosphate + H+ + Ferredoxin (reduced form 4:2) => 1-hydroxy-2-methyl-2-(E)-butenyl 4-diphosphate + H2O + Ferredoxin (oxidized form 4:2) in the cytosol. 2C-methyl-D-erythritol 2,4 cyclodiphosphate dehydratase, encoded by WP_092565653.1.
- FADH2 + H+ + 5,10-Methylenetetrahydrofolate => 5-Methyltetrahydrofolate + FAD in the cytosol. 5,10-methylenetetrahydrofolate reductase (FADH2) (EC 1.7.99.5), no gene assigned.
- D-4'-Phosphopantothenate + CTP + L-Cysteine => N-((R)-4-Phosphopantothenoyl)-L-cysteine + CDP + H+ + Phosphate in the cytosol. Phosphopantothenate-cysteine ligase (EC 6.3.2.5), encoded by WP_092564607.1.

Genes: WP_092561644.1, WP_092565653.1, WP_092564607.1

Subsystem: Vitamins and Cofactor Biosynthesis